# Cellular respiration > oxidative phosphorylation > NADH dehydrogenase complex > non-core modules > beta subcomplex

Organism: Sorghum bicolor
Source: MapMan bin assignment (PLAZA 5.0)

Cellular respiration > oxidative phosphorylation > NADH dehydrogenase complex > non-core modules > beta subcomplex > component NDUFB1 (1):
- LOC8075657 (NADH-ubiquinone oxidoreductase 20.9 kDa subunit)

Cellular respiration > oxidative phosphorylation > NADH dehydrogenase complex > non-core modules > beta subcomplex > component NDUFB2 (1):
LOC110430208

Cellular respiration > oxidative phosphorylation > NADH dehydrogenase complex > non-core modules > beta subcomplex > component NDUFB3 (1):
- LOC8072593 (NADH dehydrogenase [ubiquinone] 1 beta subcomplex subunit 3-B)

Cellular respiration > oxidative phosphorylation > NADH dehydrogenase complex > non-core modules > beta subcomplex > component NDUFB4 (3):
LOC8062257, LOC8075536, LOC8075582

Cellular respiration > oxidative phosphorylation > NADH dehydrogenase complex > non-core modules > beta subcomplex > component NDUFB7 (1):
- LOC8085687 (NADH dehydrogenase [ubiquinone] 1 beta subcomplex subunit 7)

Cellular respiration > oxidative phosphorylation > NADH dehydrogenase complex > non-core modules > beta subcomplex > component NDUFB8 (2):
- LOC8058284 (NADH dehydrogenase [ubiquinone] 1 beta subcomplex subunit 8, mitochondrial)
- LOC8058115 (NADH dehydrogenase [ubiquinone] 1 beta subcomplex subunit 8, mitochondrial)

Cellular respiration > oxidative phosphorylation > NADH dehydrogenase complex > non-core modules > beta subcomplex > component NDUFB9 (1):
- LOC8069186 (NADH dehydrogenase [ubiquinone] 1 beta subcomplex subunit 9)

Cellular respiration > oxidative phosphorylation > NADH dehydrogenase complex > non-core modules > beta subcomplex > component NDUFB10 (1):
- LOC8055137 (NADH dehydrogenase [ubiquinone] 1 beta subcomplex subunit 10-B)

Cellular respiration > oxidative phosphorylation > NADH dehydrogenase complex > non-core modules > beta subcomplex > component NDUFB11 (2):
- LOC8064034 (uncharacterized LOC8064034)
- LOC8064843 (uncharacterized LOC8064843)

Identifier: 2.4.1.4.2
Parent bin: Cellular respiration > oxidative phosphorylation > NADH dehydrogenase complex > non-core modules
Child terms with annotated genes: Cellular respiration > oxidative phosphorylation > NADH dehydrogenase complex > non-core modules > beta subcomplex > component NDUFB1 (1); Cellular respiration > oxidative phosphorylation > NADH dehydrogenase complex > non-core modules > beta subcomplex > component NDUFB2 (1); Cellular respiration > oxidative phosphorylation > NADH dehydrogenase complex > non-core modules > beta subcomplex > component NDUFB3 (1); Cellular respiration > oxidative phosphorylation > NADH dehydrogenase complex > non-core modules > beta subcomplex > component NDUFB4 (3); Cellular respiration > oxidative phosphorylation > NADH dehydrogenase complex > non-core modules > beta subcomplex > component NDUFB7 (1); Cellular respiration > oxidative phosphorylation > NADH dehydrogenase complex > non-core modules > beta subcomplex > component NDUFB8 (2); Cellular respiration > oxidative phosphorylation > NADH dehydrogenase complex > non-core modules > beta subcomplex > component NDUFB9 (1); Cellular respiration > oxidative phosphorylation > NADH dehydrogenase complex > non-core modules > beta subcomplex > component NDUFB10 (1); Cellular respiration > oxidative phosphorylation > NADH dehydrogenase complex > non-core modules > beta subcomplex > component NDUFB11 (2)
